MapMan bin: Protein biosynthesis > organelle machinery > plastidial ribosome > plastidial ribosome-associated proteins > hibernation-promoting factor (PSRP1)
Species: Micromonas commoda
Database: MapMan bin assignment (PLAZA 5.0)
Identifier: 17.7.2.3.1
Parent bin: Protein biosynthesis > organelle machinery > plastidial ribosome > plastidial ribosome-associated proteins

Genes assigned to this bin (1):
- MCO12G039
